MapMan bin: Protein homeostasis > ubiquitin-proteasome system
Species: Solanum tuberosum
Database: MapMan bin assignment (Mercator4 v7, UniTato)
Identifier: 19.2
Parent bin: Protein homeostasis
Child terms with annotated genes: Protein homeostasis > ubiquitin-proteasome system > ubiquitin-fold protein conjugation (791); Protein homeostasis > ubiquitin-proteasome system > membrane-associated protein degradation (67); Protein homeostasis > ubiquitin-proteasome system > N-degron pathways (35); Protein homeostasis > ubiquitin-proteasome system > ubiquitin-fold protein deconjugation (87); Protein homeostasis > ubiquitin-proteasome system > DAR protease system (10); Protein homeostasis > ubiquitin-proteasome system > 26S proteasome (67)

Protein homeostasis > ubiquitin-proteasome system > ubiquitin-fold protein conjugation (791):
LOC102579870, LOC102581034, LOC102586148, LOC102590758, LOC102594316, LOC102594483, LOC102600779, LOC102605397, PGSC0003DMG400031297, PGSC0003DMG400031298, PGSC0003DMG400033700, PGSC0003DMG400036247, PGSC0003DMG400045645, PGSC0003DMG401011946, PGSC0003DMG402014333, Soltu.DM.01G000240, Soltu.DM.01G000770, Soltu.DM.01G001180, Soltu.DM.01G001200, Soltu.DM.01G001370, Soltu.DM.01G001590, Soltu.DM.01G001740, Soltu.DM.01G002620, Soltu.DM.01G002720, Soltu.DM.01G002750,
Soltu.DM.01G002760, Soltu.DM.01G002770, Soltu.DM.01G002790, Soltu.DM.01G002800, Soltu.DM.01G002810, Soltu.DM.01G002820, Soltu.DM.01G002830, Soltu.DM.01G002840, Soltu.DM.01G003250, Soltu.DM.01G003350, Soltu.DM.01G005820, Soltu.DM.01G005890, Soltu.DM.01G005950, Soltu.DM.01G006410, Soltu.DM.01G006420, Soltu.DM.01G009870, Soltu.DM.01G009930, Soltu.DM.01G010100, Soltu.DM.01G010740, Soltu.DM.01G011530, Soltu.DM.01G011540, Soltu.DM.01G011550, Soltu.DM.01G011770, Soltu.DM.01G011790, Soltu.DM.01G011830,
Soltu.DM.01G014620, Soltu.DM.01G015840, Soltu.DM.01G016900, Soltu.DM.01G016910, Soltu.DM.01G018520, Soltu.DM.01G019860, Soltu.DM.01G021450, Soltu.DM.01G022080, Soltu.DM.01G022100, Soltu.DM.01G022120, Soltu.DM.01G022150, Soltu.DM.01G022260, Soltu.DM.01G022580, Soltu.DM.01G022800, Soltu.DM.01G022880, Soltu.DM.01G022890, Soltu.DM.01G023150, Soltu.DM.01G023290, Soltu.DM.01G023350, Soltu.DM.01G023810, Soltu.DM.01G024010, Soltu.DM.01G024380, Soltu.DM.01G024770, Soltu.DM.01G024790, Soltu.DM.01G025820,
Soltu.DM.01G025830, Soltu.DM.01G026000, Soltu.DM.01G026440, Soltu.DM.01G026710, Soltu.DM.01G027620, Soltu.DM.01G028270, Soltu.DM.01G029170, Soltu.DM.01G029270, Soltu.DM.01G029440, Soltu.DM.01G029970, Soltu.DM.01G031070, Soltu.DM.01G032310, Soltu.DM.01G032420, Soltu.DM.01G032430, Soltu.DM.01G032450, Soltu.DM.01G032500, Soltu.DM.01G032620, Soltu.DM.01G033500, Soltu.DM.01G033690, Soltu.DM.01G033860, Soltu.DM.01G033900, Soltu.DM.01G034230, Soltu.DM.01G034280, Soltu.DM.01G034440, Soltu.DM.01G034510,
Soltu.DM.01G034610, Soltu.DM.01G034920, Soltu.DM.01G034940, Soltu.DM.01G035140, Soltu.DM.01G035230, Soltu.DM.01G035340, Soltu.DM.01G035840, Soltu.DM.01G037540, Soltu.DM.01G038300, Soltu.DM.01G038320, Soltu.DM.01G038820, Soltu.DM.01G039510, Soltu.DM.01G039690, Soltu.DM.01G039710, Soltu.DM.01G042010, Soltu.DM.01G042880, Soltu.DM.01G042890, Soltu.DM.01G043820, Soltu.DM.01G044210, Soltu.DM.01G044840, Soltu.DM.01G044850, Soltu.DM.01G044910, Soltu.DM.01G047340, Soltu.DM.01G047350, Soltu.DM.01G047400,
Soltu.DM.01G048830, Soltu.DM.01G048900, Soltu.DM.01G049800, Soltu.DM.01G049910, Soltu.DM.01G049920, Soltu.DM.01G051070, Soltu.DM.01G051190, Soltu.DM.01G051200, Soltu.DM.01G051420, Soltu.DM.01G051450, Soltu.DM.01G051500, Soltu.DM.02G000800, Soltu.DM.02G001230, Soltu.DM.02G002070, Soltu.DM.02G002620, Soltu.DM.02G002650, Soltu.DM.02G003440, Soltu.DM.02G003900, Soltu.DM.02G004920, Soltu.DM.02G005060, Soltu.DM.02G005750, Soltu.DM.02G006470, Soltu.DM.02G007630, Soltu.DM.02G007950, Soltu.DM.02G008000,
Soltu.DM.02G008020, Soltu.DM.02G008910, Soltu.DM.02G008980, Soltu.DM.02G009090, Soltu.DM.02G009920, Soltu.DM.02G010310, Soltu.DM.02G010710, Soltu.DM.02G011020, Soltu.DM.02G012120, Soltu.DM.02G012240, Soltu.DM.02G012900, Soltu.DM.02G013500, Soltu.DM.02G013520, Soltu.DM.02G015230, Soltu.DM.02G017730, Soltu.DM.02G017860, Soltu.DM.02G018210, Soltu.DM.02G018370, Soltu.DM.02G018380, Soltu.DM.02G018390, Soltu.DM.02G018400, Soltu.DM.02G018410, Soltu.DM.02G018420, Soltu.DM.02G018430, Soltu.DM.02G018440,
Soltu.DM.02G018450, Soltu.DM.02G018460, Soltu.DM.02G018650, Soltu.DM.02G019270, Soltu.DM.02G019420, Soltu.DM.02G021480, Soltu.DM.02G022380, Soltu.DM.02G023340, Soltu.DM.02G023490, Soltu.DM.02G023530, Soltu.DM.02G024570, Soltu.DM.02G025000, Soltu.DM.02G025010, Soltu.DM.02G025540, Soltu.DM.02G026550, Soltu.DM.02G027670, Soltu.DM.02G027750, Soltu.DM.02G027830, Soltu.DM.02G028250, Soltu.DM.02G028380, Soltu.DM.02G028500, Soltu.DM.02G029750, Soltu.DM.02G029870, Soltu.DM.02G029950, Soltu.DM.02G030480,
Soltu.DM.02G030550, Soltu.DM.02G031020, Soltu.DM.02G031100, Soltu.DM.02G031150, Soltu.DM.02G031170, Soltu.DM.02G031200, Soltu.DM.02G031790, Soltu.DM.02G031940, Soltu.DM.02G032560, Soltu.DM.02G032710, Soltu.DM.02G032890, Soltu.DM.02G033240, Soltu.DM.02G033290, Soltu.DM.02G033570, Soltu.DM.02G033910, Soltu.DM.02G034400, Soltu.DM.03G001090, Soltu.DM.03G001100, Soltu.DM.03G001340, Soltu.DM.03G002380, Soltu.DM.03G003240, Soltu.DM.03G003460, Soltu.DM.03G003530, Soltu.DM.03G003550, Soltu.DM.03G004140,
Soltu.DM.03G004160, Soltu.DM.03G004170, Soltu.DM.03G004840, Soltu.DM.03G004860, Soltu.DM.03G005720, Soltu.DM.03G005760, Soltu.DM.03G008440, Soltu.DM.03G009010, Soltu.DM.03G010930, Soltu.DM.03G011340, Soltu.DM.03G014660, Soltu.DM.03G014980, Soltu.DM.03G016870, Soltu.DM.03G016880, Soltu.DM.03G016890, Soltu.DM.03G017100, Soltu.DM.03G017220, Soltu.DM.03G017230, Soltu.DM.03G017280, Soltu.DM.03G017300, Soltu.DM.03G017340, Soltu.DM.03G017350, Soltu.DM.03G017370, Soltu.DM.03G017970, Soltu.DM.03G018000,
Soltu.DM.03G018770, Soltu.DM.03G021990, Soltu.DM.03G022450, Soltu.DM.03G022950, Soltu.DM.03G023200, Soltu.DM.03G024070, Soltu.DM.03G024720, Soltu.DM.03G024870, Soltu.DM.03G025100, Soltu.DM.03G025320, Soltu.DM.03G025980, Soltu.DM.03G026400, Soltu.DM.03G026410, Soltu.DM.03G026480, Soltu.DM.03G026880, Soltu.DM.03G026990, Soltu.DM.03G027260, Soltu.DM.03G027620, Soltu.DM.03G027770, Soltu.DM.03G028030, Soltu.DM.03G028100, Soltu.DM.03G028260, Soltu.DM.03G030050, Soltu.DM.03G030150, Soltu.DM.03G031950,
Soltu.DM.03G032080, Soltu.DM.03G033240, Soltu.DM.03G033480, Soltu.DM.03G033730, Soltu.DM.03G034290, Soltu.DM.03G034520, Soltu.DM.03G034560, Soltu.DM.03G037260, Soltu.DM.03G037450, Soltu.DM.03G037470, Soltu.DM.03G037750, Soltu.DM.04G000940, Soltu.DM.04G001260, Soltu.DM.04G002520, Soltu.DM.04G002630, Soltu.DM.04G003350, Soltu.DM.04G003390, Soltu.DM.04G003480, Soltu.DM.04G004580, Soltu.DM.04G005620, Soltu.DM.04G005840, Soltu.DM.04G005860, Soltu.DM.04G007600, Soltu.DM.04G007660, Soltu.DM.04G008520,
Soltu.DM.04G008530, Soltu.DM.04G011030, Soltu.DM.04G011040, Soltu.DM.04G011060, Soltu.DM.04G012900, Soltu.DM.04G016280, Soltu.DM.04G019890, Soltu.DM.04G019900, Soltu.DM.04G019920, Soltu.DM.04G022430, Soltu.DM.04G022920, Soltu.DM.04G023340, Soltu.DM.04G023460, Soltu.DM.04G025280, Soltu.DM.04G026330, Soltu.DM.04G026540, Soltu.DM.04G027120, Soltu.DM.04G027410, Soltu.DM.04G028810, Soltu.DM.04G029150, Soltu.DM.04G029220, Soltu.DM.04G030170, Soltu.DM.04G030340, Soltu.DM.04G030370, Soltu.DM.04G030630,
Soltu.DM.04G031290, Soltu.DM.04G031590, Soltu.DM.04G031710, Soltu.DM.04G032330, Soltu.DM.04G032540, Soltu.DM.04G032600, Soltu.DM.04G033250, Soltu.DM.04G033370, Soltu.DM.04G033430, Soltu.DM.04G034740, Soltu.DM.04G034920, Soltu.DM.04G035910, Soltu.DM.04G037510, Soltu.DM.04G037630, Soltu.DM.04G037650, Soltu.DM.04G037790, Soltu.DM.04G037800, Soltu.DM.04G037910, Soltu.DM.05G000490, Soltu.DM.05G001080, Soltu.DM.05G001590, Soltu.DM.05G002540, Soltu.DM.05G003350, Soltu.DM.05G003900, Soltu.DM.05G004550,
Soltu.DM.05G004720, Soltu.DM.05G005120, Soltu.DM.05G005390, Soltu.DM.05G006150, Soltu.DM.05G008020, Soltu.DM.05G008150, Soltu.DM.05G008330, Soltu.DM.05G009690, Soltu.DM.05G009910, Soltu.DM.05G010480, Soltu.DM.05G010500, Soltu.DM.05G011500, Soltu.DM.05G011930, Soltu.DM.05G013250, Soltu.DM.05G017660, Soltu.DM.05G019750, Soltu.DM.05G019840, Soltu.DM.05G020180, Soltu.DM.05G020800, Soltu.DM.05G021380, Soltu.DM.05G021440, Soltu.DM.05G021530, Soltu.DM.05G021780, Soltu.DM.05G022260, Soltu.DM.05G022360,
Soltu.DM.05G022990, Soltu.DM.05G024060, Soltu.DM.05G024460, Soltu.DM.05G024670, Soltu.DM.05G024680, Soltu.DM.05G024700, Soltu.DM.05G026030, Soltu.DM.06G000720, Soltu.DM.06G001040, Soltu.DM.06G001070, Soltu.DM.06G001220, Soltu.DM.06G002080, Soltu.DM.06G002220, Soltu.DM.06G002270, Soltu.DM.06G002470, Soltu.DM.06G002740, Soltu.DM.06G002750, Soltu.DM.06G002760, Soltu.DM.06G002930, Soltu.DM.06G003030, Soltu.DM.06G003620, Soltu.DM.06G003960, Soltu.DM.06G005190, Soltu.DM.06G005480, Soltu.DM.06G005550,
Soltu.DM.06G005690, Soltu.DM.06G005850, Soltu.DM.06G006080, Soltu.DM.06G008640, Soltu.DM.06G008660, Soltu.DM.06G008770, Soltu.DM.06G009790, Soltu.DM.06G010640, Soltu.DM.06G011440, Soltu.DM.06G012560, Soltu.DM.06G013230, Soltu.DM.06G013810, Soltu.DM.06G014210, Soltu.DM.06G014610, Soltu.DM.06G015650, Soltu.DM.06G015770, Soltu.DM.06G018670, Soltu.DM.06G021350, Soltu.DM.06G021810, Soltu.DM.06G022160, Soltu.DM.06G022170, Soltu.DM.06G022320, Soltu.DM.06G022500, Soltu.DM.06G024530, Soltu.DM.06G025870,
Soltu.DM.06G026090, Soltu.DM.06G026250, Soltu.DM.06G026390, Soltu.DM.06G026550, Soltu.DM.06G026950, Soltu.DM.06G026960, Soltu.DM.06G027260, Soltu.DM.06G027500, Soltu.DM.06G027900, Soltu.DM.06G028690, Soltu.DM.06G028810, Soltu.DM.06G029030, Soltu.DM.06G029520, Soltu.DM.06G030120, Soltu.DM.06G030130, Soltu.DM.06G031430, Soltu.DM.06G031440, Soltu.DM.06G031920, Soltu.DM.06G032900, Soltu.DM.06G033460, Soltu.DM.06G033920, Soltu.DM.06G034470, Soltu.DM.06G034720, Soltu.DM.06G034740, Soltu.DM.06G034820,
Soltu.DM.06G034860, Soltu.DM.06G035040, Soltu.DM.06G035050, Soltu.DM.07G000560, Soltu.DM.07G000800, Soltu.DM.07G001460, Soltu.DM.07G001470, Soltu.DM.07G002830, Soltu.DM.07G003480, Soltu.DM.07G010500, Soltu.DM.07G011460, Soltu.DM.07G012050, Soltu.DM.07G013750, Soltu.DM.07G014500, Soltu.DM.07G014540, Soltu.DM.07G015370, Soltu.DM.07G016030, Soltu.DM.07G016510, Soltu.DM.07G016870, Soltu.DM.07G018420, Soltu.DM.07G019810, Soltu.DM.07G019890, Soltu.DM.07G020000, Soltu.DM.07G020440, Soltu.DM.07G023520,
Soltu.DM.07G023710, Soltu.DM.07G023900, Soltu.DM.07G023970, Soltu.DM.07G024280, Soltu.DM.07G024380, Soltu.DM.07G025540, Soltu.DM.07G026570, Soltu.DM.07G027420, Soltu.DM.07G027600, Soltu.DM.07G027790, Soltu.DM.07G027910, Soltu.DM.07G027950, Soltu.DM.07G027960, Soltu.DM.07G027970, Soltu.DM.07G028060, Soltu.DM.07G028100, Soltu.DM.07G028180, Soltu.DM.07G028640, Soltu.DM.08G002090, Soltu.DM.08G003950, Soltu.DM.08G004440, Soltu.DM.08G004450, Soltu.DM.08G004510, Soltu.DM.08G004520, Soltu.DM.08G004620,
Soltu.DM.08G005580, Soltu.DM.08G006060, Soltu.DM.08G006370, Soltu.DM.08G007390, Soltu.DM.08G008130, Soltu.DM.08G008350, Soltu.DM.08G012200, Soltu.DM.08G014880, Soltu.DM.08G015870, Soltu.DM.08G016710, Soltu.DM.08G017020, Soltu.DM.08G018390, Soltu.DM.08G018860, Soltu.DM.08G021230, Soltu.DM.08G021470, Soltu.DM.08G022610, Soltu.DM.08G022650, Soltu.DM.08G025050, Soltu.DM.08G026990, Soltu.DM.08G027970, Soltu.DM.08G028020, Soltu.DM.08G028050, Soltu.DM.08G028120, Soltu.DM.08G028130, Soltu.DM.08G028580,
Soltu.DM.08G028600, Soltu.DM.08G028610, Soltu.DM.08G028680, Soltu.DM.08G028730, Soltu.DM.08G029490, Soltu.DM.08G029590, Soltu.DM.09G000450, Soltu.DM.09G001110, Soltu.DM.09G002270, Soltu.DM.09G002940, Soltu.DM.09G003010, Soltu.DM.09G003030, Soltu.DM.09G003650, Soltu.DM.09G004500, Soltu.DM.09G004620, Soltu.DM.09G005140, Soltu.DM.09G005270, Soltu.DM.09G005820, Soltu.DM.09G005970, Soltu.DM.09G005980, Soltu.DM.09G006160, Soltu.DM.09G006510, Soltu.DM.09G008450, Soltu.DM.09G008470, Soltu.DM.09G008500,
Soltu.DM.09G008510, Soltu.DM.09G009000, Soltu.DM.09G010330, Soltu.DM.09G011290, Soltu.DM.09G014970, Soltu.DM.09G015940, Soltu.DM.09G016850, Soltu.DM.09G017280, Soltu.DM.09G017670, Soltu.DM.09G017950, Soltu.DM.09G018730, Soltu.DM.09G019250, Soltu.DM.09G019780, Soltu.DM.09G019980, Soltu.DM.09G020590, Soltu.DM.09G020600, Soltu.DM.09G021140, Soltu.DM.09G021390, Soltu.DM.09G022320, Soltu.DM.09G022870, Soltu.DM.09G022900, Soltu.DM.09G023040, Soltu.DM.09G023090, Soltu.DM.09G023640, Soltu.DM.09G025540,
Soltu.DM.09G026490, Soltu.DM.09G026770, Soltu.DM.09G027340, Soltu.DM.09G031540, Soltu.DM.10G000560, Soltu.DM.10G000650, Soltu.DM.10G000680, Soltu.DM.10G000830, Soltu.DM.10G001620, Soltu.DM.10G001650, Soltu.DM.10G001670, Soltu.DM.10G002310, Soltu.DM.10G002340, Soltu.DM.10G002550, Soltu.DM.10G002790, Soltu.DM.10G003830, Soltu.DM.10G004220, Soltu.DM.10G004230, Soltu.DM.10G004900, Soltu.DM.10G005410, Soltu.DM.10G005670, Soltu.DM.10G005730, Soltu.DM.10G005800, Soltu.DM.10G005870, Soltu.DM.10G006180,
Soltu.DM.10G007010, Soltu.DM.10G007030, Soltu.DM.10G011850, Soltu.DM.10G012930, Soltu.DM.10G014950, Soltu.DM.10G015680, Soltu.DM.10G017520, Soltu.DM.10G017580, Soltu.DM.10G017590, Soltu.DM.10G017610, Soltu.DM.10G017640, Soltu.DM.10G019180, Soltu.DM.10G020010, Soltu.DM.10G021040, Soltu.DM.10G021100, Soltu.DM.10G021950, Soltu.DM.10G022010, Soltu.DM.10G022190, Soltu.DM.10G022750, Soltu.DM.10G024040, Soltu.DM.10G024070, Soltu.DM.10G024650, Soltu.DM.10G024930, Soltu.DM.10G024940, Soltu.DM.10G025250,
Soltu.DM.10G025570, Soltu.DM.10G026230, Soltu.DM.10G026280, Soltu.DM.10G026820, Soltu.DM.10G027320, Soltu.DM.10G029050, Soltu.DM.10G029690, Soltu.DM.10G030410, Soltu.DM.11G000580, Soltu.DM.11G001010, Soltu.DM.11G002920, Soltu.DM.11G003330, Soltu.DM.11G003350, Soltu.DM.11G003600, Soltu.DM.11G004110, Soltu.DM.11G004300, Soltu.DM.11G004310, Soltu.DM.11G004330, Soltu.DM.11G004340, Soltu.DM.11G004480, Soltu.DM.11G004490, Soltu.DM.11G004500, Soltu.DM.11G004840, Soltu.DM.11G005320, Soltu.DM.11G007470,
Soltu.DM.11G007960, Soltu.DM.11G008050, Soltu.DM.11G008300, Soltu.DM.11G008320, Soltu.DM.11G008460, Soltu.DM.11G008560, Soltu.DM.11G009040, Soltu.DM.11G009050, Soltu.DM.11G009060, Soltu.DM.11G009070, Soltu.DM.11G009080, Soltu.DM.11G010670, Soltu.DM.11G011280, Soltu.DM.11G011290, Soltu.DM.11G013100, Soltu.DM.11G014240, Soltu.DM.11G014250, Soltu.DM.11G014260, Soltu.DM.11G015380, Soltu.DM.11G015390, Soltu.DM.11G015400, Soltu.DM.11G016290, Soltu.DM.11G017740, Soltu.DM.11G018530, Soltu.DM.11G019050,
Soltu.DM.11G020310, Soltu.DM.11G020360, Soltu.DM.11G020370, Soltu.DM.11G020940, Soltu.DM.11G020950, Soltu.DM.11G021150, Soltu.DM.11G021790, Soltu.DM.11G022300, Soltu.DM.11G022540, Soltu.DM.11G022680, Soltu.DM.11G022730, Soltu.DM.11G023820, Soltu.DM.11G024730, Soltu.DM.11G025040, Soltu.DM.11G025060, Soltu.DM.11G025070, Soltu.DM.11G025580, Soltu.DM.11G025590, Soltu.DM.11G025820, Soltu.DM.11G026130, Soltu.DM.11G026380, Soltu.DM.11G026660, Soltu.DM.12G000180, Soltu.DM.12G000800, Soltu.DM.12G001790,
Soltu.DM.12G001930, Soltu.DM.12G002310, Soltu.DM.12G003360, Soltu.DM.12G004000, Soltu.DM.12G004260, Soltu.DM.12G004680, Soltu.DM.12G004840, Soltu.DM.12G004880, Soltu.DM.12G004890, Soltu.DM.12G005480, Soltu.DM.12G005510, Soltu.DM.12G005790, Soltu.DM.12G005860, Soltu.DM.12G006730, Soltu.DM.12G006750, Soltu.DM.12G007200, Soltu.DM.12G007810, Soltu.DM.12G007820, Soltu.DM.12G008220, Soltu.DM.12G008280, Soltu.DM.12G008470, Soltu.DM.12G008740, Soltu.DM.12G009090, Soltu.DM.12G012740, Soltu.DM.12G012750,
Soltu.DM.12G012760, Soltu.DM.12G012770, Soltu.DM.12G012780, Soltu.DM.12G012790, Soltu.DM.12G013970, Soltu.DM.12G014330, Soltu.DM.12G014870, Soltu.DM.12G016650, Soltu.DM.12G016690, Soltu.DM.12G016710, Soltu.DM.12G019130, Soltu.DM.12G019180, Soltu.DM.12G019670, Soltu.DM.12G020380, Soltu.DM.12G020680, Soltu.DM.12G020720, Soltu.DM.12G021060, Soltu.DM.12G021660, Soltu.DM.12G022780, Soltu.DM.12G023260, Soltu.DM.12G023350, Soltu.DM.12G023430, Soltu.DM.12G023620, Soltu.DM.12G024790, Soltu.DM.12G025210,
Soltu.DM.12G025940, Soltu.DM.12G026160, Soltu.DM.12G027360, Soltu.DM.12G027370, Soltu.DM.12G027380, Soltu.DM.12G027390, Soltu.DM.12G027400, Soltu.DM.12G027410, Soltu.DM.12G027880, Soltu.DM.12G028090, Soltu.DM.12G028180, Soltu.DM.12G028210, Soltu.DM.12G028260, Soltu.DM.12G029640, Soltu.DM.12G029660, Soltu.DM.12G029670, Soltu.DM.12G029890, Sotub01g010650, Sotub01g010670, Sotub01g014600, Sotub01g015100, Sotub01g025810, Sotub01g046670, Sotub03g005690, Sotub03g005710,
Sotub03g021370, Sotub03g034630, Sotub04g026940, Sotub06g006640, Sotub06g013900, Sotub06g032920, Sotub09g020010, Sotub09g028410, Sotub10g028980, Sotub11g006350, Sotub11g020070, Sotub11g025270, Sotub12g008880, Sotub12g017070, Sotub12g017390, Sotub12g019770

Protein homeostasis > ubiquitin-proteasome system > membrane-associated protein degradation (67):
LOC102594316, LOC102600779, Soltu.DM.01G026050, Soltu.DM.01G028270, Soltu.DM.01G036610, Soltu.DM.01G049000, Soltu.DM.01G050260, Soltu.DM.01G050270, Soltu.DM.02G005350, Soltu.DM.02G006990, Soltu.DM.02G008910, Soltu.DM.02G017730, Soltu.DM.02G019990, Soltu.DM.02G020640, Soltu.DM.02G022800, Soltu.DM.02G025710, Soltu.DM.02G029950, Soltu.DM.02G033890, Soltu.DM.03G003350, Soltu.DM.03G021000, Soltu.DM.03G026260, Soltu.DM.03G032000, Soltu.DM.03G033050, Soltu.DM.04G001900, Soltu.DM.04G007420,
Soltu.DM.04G016860, Soltu.DM.04G017410, Soltu.DM.04G037350, Soltu.DM.05G000750, Soltu.DM.05G000880, Soltu.DM.05G014320, Soltu.DM.05G025070, Soltu.DM.05G025080, Soltu.DM.06G009790, Soltu.DM.06G028140, Soltu.DM.06G030350, Soltu.DM.06G034860, Soltu.DM.06G034950, Soltu.DM.07G002780, Soltu.DM.07G002790, Soltu.DM.07G004610, Soltu.DM.07G016390, Soltu.DM.07G019810, Soltu.DM.07G024380, Soltu.DM.08G000650, Soltu.DM.08G000660, Soltu.DM.08G000670, Soltu.DM.08G029900, Soltu.DM.09G003300, Soltu.DM.09G005530,
Soltu.DM.10G001040, Soltu.DM.10G002310, Soltu.DM.10G004220, Soltu.DM.10G004230, Soltu.DM.10G015680, Soltu.DM.10G024270, Soltu.DM.10G029050, Soltu.DM.11G009260, Soltu.DM.11G023270, Soltu.DM.11G024750, Soltu.DM.12G028090, Soltu.DM.12G028180, Soltu.DM.12G028210, Soltu.DM.12G028260, Soltu.DM.12G029640, Sotub01g046670, Sotub02g010820

Protein homeostasis > ubiquitin-proteasome system > N-degron pathways (35):
Soltu.DM.11G020000 Soltu.DM.12G023890 Soltu.DM.01G047290 Soltu.DM.02G031960 Soltu.DM.07G024960 Soltu.DM.06G009100 Soltu.DM.12G001640 Soltu.DM.09G019870 Soltu.DM.04G007010 Soltu.DM.09G018770 Soltu.DM.01G028240 Soltu.DM.08G028020 Soltu.DM.11G024730 Soltu.DM.07G014620 Soltu.DM.02G029030 Soltu.DM.03G028550 Soltu.DM.03G027010 Soltu.DM.03G003500 Soltu.DM.02G027000 Soltu.DM.10G023320 Soltu.DM.05G002610 Soltu.DM.07G020950 Soltu.DM.04G010820 Soltu.DM.08G014370 Soltu.DM.02G009940
Soltu.DM.01G033860 Soltu.DM.03G002270 Soltu.DM.10G023220 Soltu.DM.09G028850 Soltu.DM.01G031710 Soltu.DM.05G016950 Soltu.DM.10G003740 Soltu.DM.02G018110 Soltu.DM.09G002140 Soltu.DM.10G006180

Protein homeostasis > ubiquitin-proteasome system > ubiquitin-fold protein deconjugation (87):
- LOC102591038 (NEDD8-specific protease 1)
- PGSC0003DMG400012740
- Soltu.DM.01G005650
- Soltu.DM.01G021840
- Soltu.DM.01G026160
- Soltu.DM.01G030970
- Soltu.DM.01G032370
- Soltu.DM.01G032440
- Soltu.DM.01G043760
- Soltu.DM.01G044450
- Soltu.DM.01G045100
- Soltu.DM.01G049150
- Soltu.DM.02G005050
- Soltu.DM.02G021860
- Soltu.DM.02G021880
- Soltu.DM.02G034000
- Soltu.DM.03G005830
- Soltu.DM.03G009020
- Soltu.DM.03G011720
- Soltu.DM.03G018360
- Soltu.DM.03G025060
- Soltu.DM.03G031260
- Soltu.DM.04G013380
- Soltu.DM.04G016860
- Soltu.DM.04G018020
- Soltu.DM.04G021220
- Soltu.DM.04G023070
- Soltu.DM.04G024060
- Soltu.DM.04G030810
- Soltu.DM.04G034980
- Soltu.DM.04G035110
- Soltu.DM.05G008380
- Soltu.DM.05G008830
- Soltu.DM.05G016670
- Soltu.DM.05G016680
- Soltu.DM.05G023860
- Soltu.DM.05G025630
- Soltu.DM.06G009020
- Soltu.DM.06G018150
- Soltu.DM.06G024050
- Soltu.DM.06G028310
- Soltu.DM.06G028470
- Soltu.DM.06G029220
- Soltu.DM.06G029320
- Soltu.DM.06G029610
- Soltu.DM.07G000570
- Soltu.DM.07G003020
- Soltu.DM.07G014240
- Soltu.DM.07G022580
- Soltu.DM.07G022820
- Soltu.DM.07G026250
- Soltu.DM.08G018070
- Soltu.DM.08G018420
- Soltu.DM.08G024100
- Soltu.DM.08G024210
- Soltu.DM.08G030210
- Soltu.DM.09G000730
- Soltu.DM.09G005580
- Soltu.DM.09G014290
- Soltu.DM.09G014590
- Soltu.DM.09G017990
- Soltu.DM.09G028990
- Soltu.DM.10G000740
- Soltu.DM.10G011630
- Soltu.DM.10G011690
- Soltu.DM.10G011750
- Soltu.DM.10G023840
- Soltu.DM.10G025740
- Soltu.DM.10G025750
- Soltu.DM.10G026240
- Soltu.DM.11G005240
- Soltu.DM.11G007670
- Soltu.DM.11G009940
- Soltu.DM.11G010170
- Soltu.DM.11G018680
- Soltu.DM.11G019280
- Soltu.DM.11G022080
- Soltu.DM.11G023170
- Soltu.DM.11G024540
- Soltu.DM.11G025260
- Soltu.DM.12G001390
- Soltu.DM.12G003990
- Soltu.DM.12G005460
- Soltu.DM.12G009740
- Soltu.DM.12G009750
- Soltu.DM.12G024740
- Sotub10g011420

Protein homeostasis > ubiquitin-proteasome system > DAR protease system (10):
Soltu.DM.01G027620, Soltu.DM.01G044420, Soltu.DM.02G029890, Soltu.DM.03G012380, Soltu.DM.03G016890, Soltu.DM.04G034790, Soltu.DM.05G022940, Soltu.DM.07G022670, Soltu.DM.07G022820, Soltu.DM.11G018530

Protein homeostasis > ubiquitin-proteasome system > 26S proteasome (67):
Soltu.DM.03G037520, Soltu.DM.06G033990, Soltu.DM.10G016260, Soltu.DM.02G021520, Soltu.DM.04G035680, Soltu.DM.01G051250, Sotub01g009150, Soltu.DM.09G006540, Soltu.DM.12G026190, Soltu.DM.08G006750, Soltu.DM.10G003760, Soltu.DM.07G006280, Soltu.DM.02G023660, Soltu.DM.09G001470, Soltu.DM.05G023130, Soltu.DM.10G019930, Soltu.DM.03G009830, Soltu.DM.01G051260, Soltu.DM.07G006080, Soltu.DM.05G010200, Soltu.DM.01G039480, Soltu.DM.07G027880, Soltu.DM.02G029990, Soltu.DM.06G022130, Soltu.DM.04G034050,
Soltu.DM.07G014930, Soltu.DM.10G026260, Soltu.DM.10G016290, Soltu.DM.10G003980, Soltu.DM.02G024750, Soltu.DM.09G028820, Soltu.DM.05G000460, Soltu.DM.07G020810, Soltu.DM.12G005320, Soltu.DM.09G027410, Soltu.DM.08G029610, Soltu.DM.05G013460, Soltu.DM.05G001980, Soltu.DM.03G003910, Soltu.DM.04G015040, Soltu.DM.07G020210, Soltu.DM.09G024700, Soltu.DM.02G032980, Soltu.DM.01G003970, Soltu.DM.10G030270, Soltu.DM.06G032930, Soltu.DM.04G008280, Soltu.DM.09G018520, Soltu.DM.03G003580, Soltu.DM.06G014390,
Soltu.DM.05G026860, Soltu.DM.05G019160, Soltu.DM.01G048770, Soltu.DM.01G051020, Soltu.DM.11G022530, Soltu.DM.05G000150, Soltu.DM.07G005010, Soltu.DM.06G002730, Soltu.DM.01G051030, Soltu.DM.01G049780, Soltu.DM.02G013550, Soltu.DM.11G018590, Soltu.DM.04G005940, Soltu.DM.03G009820, Soltu.DM.05G023830, Soltu.DM.07G000680, Soltu.DM.04G024090
